# Biosynthesis of various plant secondary metabolites - Azotobacter chroococcum
KEGG pathway acx00999
Organism: Azotobacter chroococcum (Prokaryotes > Bacteria > other Gammaproteobacteria > Azotobacter)
Genes are placed on KEGG's reference pathway by orthology. The organism may not use every step.
Class: Metabolism > Biosynthesis of other secondary metabolites

Reactions
- L-Methionine => S-Adenosyl-L-methionine. Orthophosphate + Diphosphate + S-Adenosyl-L-methionine <=> ATP + L-Methionine + H2O (R00177, EC 2.5.1.6). Catalysed by S-adenosylmethionine synthetase: metK (Achr_35470).
- 3-Dehydroshikimate => 3,5-Dehydroshikimate. 3-Dehydroshikimate + NADP+ <=> 3,5-Dehydroshikimate + NADPH + H+ (R12885, EC 1.1.1.25). Catalysed by shikimate dehydrogenase: aroE (Achr_1020).
